A KEGG organism pathway
Organism: Paenibacillus donghaensis (Prokaryotes > Bacteria > Bacilli > Paenibacillus)
Genes are placed on KEGG's reference pathway by orthology. The organism may not use every step.

## Reactions
* UDP-N-acetyl-alpha-D-glucosamine => UDP-N-acetyl-3-(1-carboxyvinyl)-D-glucosamine. Phosphoenolpyruvate + UDP-N-acetyl-alpha-D-glucosamine <=> UDP-N-acetyl-3-(1-carboxyvinyl)-D-glucosamine + Orthophosphate (R00660, EC 2.5.1.7). Catalysed by UDP-N-acetylglucosamine 1-carboxyvinyltransferase: murA (B9T62_23810), murA (B9T62_29500), B9T62_32690.
* UDP-N-acetyl-3-(1-carboxyvinyl)-D-glucosamine => UDP-N-acetylmuramate. UDP-N-acetylmuramate + NAD+ <=> UDP-N-acetyl-3-(1-carboxyvinyl)-D-glucosamine + NADH + H+ (R03191, EC 1.3.1.98). Catalysed by UDP-N-acetylmuramate dehydrogenase: B9T62_13800.
* UDP-N-acetylmuramate => UDP-N-acetylmuramoyl-L-alanine. ATP + UDP-N-acetylmuramate + L-Alanine <=> ADP + Orthophosphate + UDP-N-acetylmuramoyl-L-alanine (R03193, EC 6.3.2.8). Catalysed by UDP-N-acetylmuramate--alanine ligase: B9T62_25140.
* UDP-N-acetylmuramoyl-L-alanine => UDP-N-acetylmuramoyl-L-alanyl-D-glutamate. ATP + UDP-N-acetylmuramoyl-L-alanine + D-Glutamate <=> ADP + Orthophosphate + UDP-N-acetylmuramoyl-L-alanyl-D-glutamate (R02783, EC 6.3.2.9). Catalysed by UDP-N-acetylmuramoylalanine--D-glutamate ligase: B9T62_23825.
* UDP-N-acetylmuramoyl-L-alanyl-gamma-D-glutamyl-L-lysine + D-Alanyl-D-alanine => UDPMurNAc(oyl-L-Ala-D-gamma-Glu-L-Lys-D-Ala-D-Ala). ATP + UDP-N-acetylmuramoyl-L-alanyl-gamma-D-glutamyl-L-lysine + D-Alanyl-D-alanine <=> ADP + Orthophosphate + UDPMurNAc(oyl-L-Ala-D-gamma-Glu-L-Lys-D-Ala-D-Ala) (R04573, EC 6.3.2.10). Catalysed by UDP-N-acetylmuramoyl-tripeptide--D-alanyl-D-alanine ligase: B9T62_23835.
* UDPMurNAc(oyl-L-Ala-D-gamma-Glu-L-Lys-D-Ala-D-Ala) + di-trans,poly-cis-Undecaprenyl phosphate => MurAc(oyl-L-Ala-D-gamma-Glu-L-Lys-D-Ala-D-Ala)-diphospho-undecaprenol. UDPMurNAc(oyl-L-Ala-D-gamma-Glu-L-Lys-D-Ala-D-Ala) + di-trans,poly-cis-Undecaprenyl phosphate <=> UMP + MurAc(oyl-L-Ala-D-gamma-Glu-L-Lys-D-Ala-D-Ala)-diphospho-undecaprenol (R05629, EC 2.7.8.13). Catalysed by phospho-N-acetylmuramoyl-pentapeptide-transferase: B9T62_23830, mraY (B9T62_17740).
* MurAc(oyl-L-Ala-D-gamma-Glu-L-Lys-D-Ala-D-Ala)-diphospho-undecaprenol => Undecaprenyl-diphospho-N-acetylmuramoyl-(N-acetylglucosamine)-L-alanyl-gamma-D-glutamyl-L-lysyl-D-alanyl-D-alanine. MurAc(oyl-L-Ala-D-gamma-Glu-L-Lys-D-Ala-D-Ala)-diphospho-undecaprenol + UDP-N-acetyl-alpha-D-glucosamine <=> Undecaprenyl-diphospho-N-acetylmuramoyl-(N-acetylglucosamine)-L-alanyl-gamma-D-glutamyl-L-lysyl-D-alanyl-D-alanine + UDP (R05662, EC 2.4.1.227). Catalysed by UDP-N-acetylglucosamine--N-acetylmuramyl-(pentapeptide) pyrophosphoryl-undecaprenol N-acetylglucosamine transferase: murG (B9T62_23815), B9T62_01925.
* UDP-N-acetylmuramoyl-L-alanyl-D-glutamate => UDP-N-acetylmuramoyl-L-alanyl-gamma-D-glutamyl-meso-2,6-diaminopimelate. ATP + UDP-N-acetylmuramoyl-L-alanyl-D-glutamate + meso-2,6-Diaminoheptanedioate <=> ADP + Orthophosphate + UDP-N-acetylmuramoyl-L-alanyl-gamma-D-glutamyl-meso-2,6-diaminopimelate (R02788, EC 6.3.2.13). Catalysed by UDP-N-acetylmuramoyl-L-alanyl-D-glutamate--2,6-diaminopimelate ligase: B9T62_23840.
* UDP-N-acetylmuramoyl-L-alanyl-gamma-D-glutamyl-meso-2,6-diaminopimelate + D-Alanyl-D-alanine => UDP-N-acetylmuramoyl-L-alanyl-D-glutamyl-6-carboxy-L-lysyl-D-alanyl-D-alanine. ATP + UDP-N-acetylmuramoyl-L-alanyl-gamma-D-glutamyl-meso-2,6-diaminopimelate + D-Alanyl-D-alanine <=> ADP + Orthophosphate + UDP-N-acetylmuramoyl-L-alanyl-D-glutamyl-6-carboxy-L-lysyl-D-alanyl-D-alanine (R04617, EC 6.3.2.10). Catalysed by UDP-N-acetylmuramoyl-tripeptide--D-alanyl-D-alanine ligase: B9T62_23835.
* UDP-N-acetylmuramoyl-L-alanyl-D-glutamyl-6-carboxy-L-lysyl-D-alanyl-D-alanine + di-trans,poly-cis-Undecaprenyl phosphate => Undecaprenyl-diphospho-N-acetylmuramoyl-L-alanyl-D-glutamyl-meso-2,6-diaminopimeloyl-D-alanyl-D-alanine. UDP-N-acetylmuramoyl-L-alanyl-D-glutamyl-6-carboxy-L-lysyl-D-alanyl-D-alanine + di-trans,poly-cis-Undecaprenyl phosphate <=> UMP + Undecaprenyl-diphospho-N-acetylmuramoyl-L-alanyl-D-glutamyl-meso-2,6-diaminopimeloyl-D-alanyl-D-alanine (R05630, EC 2.7.8.13). Catalysed by phospho-N-acetylmuramoyl-pentapeptide-transferase: B9T62_23830, mraY.
* Undecaprenyl-diphospho-N-acetylmuramoyl-L-alanyl-D-glutamyl-meso-2,6-diaminopimeloyl-D-alanyl-D-alanine => Undecaprenyl-diphospho-N-acetylmuramoyl-(N-acetylglucosamine)-L-alanyl-D-glutamyl-meso-2,6-diaminopimeloyl-D-alanyl-D-alanine. Undecaprenyl-diphospho-N-acetylmuramoyl-L-alanyl-D-glutamyl-meso-2,6-diaminopimeloyl-D-alanyl-D-alanine + UDP-N-acetyl-alpha-D-glucosamine <=> Undecaprenyl-diphospho-N-acetylmuramoyl-(N-acetylglucosamine)-L-alanyl-D-glutamyl-meso-2,6-diaminopimeloyl-D-alanyl-D-alanine + UDP (R05032, EC 2.4.1.227). Catalysed by UDP-N-acetylglucosamine--N-acetylmuramyl-(pentapeptide) pyrophosphoryl-undecaprenol N-acetylglucosamine transferase: murG, B9T62_01925.
* UDP-N-acetyl-3-(1-carboxyvinyl)-D-glucosamine => UDP-N-acetylmuramate. UDP-N-acetylmuramate + NADP+ <=> UDP-N-acetyl-3-(1-carboxyvinyl)-D-glucosamine + NADPH + H+ (R03192, EC 1.3.1.98). Catalysed by UDP-N-acetylmuramate dehydrogenase: B9T62_13800.
* D-Alanine <=> D-Alanyl-D-alanine. ATP + 2 D-Alanine <=> ADP + Orthophosphate + D-Alanyl-D-alanine (R01150, EC 6.3.2.4). Catalysed by D-alanine-D-alanine ligase: B9T62_01490, B9T62_35335.
* di-trans,poly-cis-Undecaprenol => di-trans,poly-cis-Undecaprenyl phosphate. ATP + di-trans,poly-cis-Undecaprenol <=> ADP + di-trans,poly-cis-Undecaprenyl phosphate (R05626, EC 2.7.1.66). Catalysed by undecaprenol kinase: B9T62_24090.
* trans,trans-Farnesyl diphosphate => di-trans,poly-cis-Undecaprenyl diphosphate. trans,trans-Farnesyl diphosphate + 8 Isopentenyl diphosphate <=> di-trans,poly-cis-Undecaprenyl diphosphate + 8 Diphosphate (R06447, EC 2.5.1.31). Catalysed by undecaprenyl diphosphate synthase: B9T62_16420.
* di-trans,poly-cis-Undecaprenyl diphosphate => di-trans,poly-cis-Undecaprenyl phosphate. di-trans,poly-cis-Undecaprenyl diphosphate + H2O <=> di-trans,poly-cis-Undecaprenyl phosphate + Orthophosphate (R05627, EC 3.6.1.27). Catalysed by undecaprenyl-diphosphatase: B9T62_07270, B9T62_21745, B9T62_04570; undecaprenyl-diphosphatase: B9T62_01700, B9T62_10015.

## Other genes on the map
* B9T62_28880: hypothetical protein [K12555; EC 2.4.99.28, 3.4.16.4]
* B9T62_14780: penicillin-binding protein [K12555; EC 2.4.99.28, 3.4.16.4]
* B9T62_32645: carboxypeptidase [K21464; EC 2.4.99.28, 3.4.16.4]
* B9T62_26310: cell division protein FtsI [K05515; EC 3.4.16.4]
* B9T62_23850: stage V sporulation protein D [K08724]
* B9T62_23845: stage V sporulation protein D [K08384]
* B9T62_20430: D-alanyl-D-alanine carboxypeptidase [K07258; EC 3.4.16.4]
* B9T62_20930: D-alanyl-D-alanine carboxypeptidase [K07258; EC 3.4.16.4]
* B9T62_32005: hypothetical protein [K07258; EC 3.4.16.4]
* B9T62_32525: D-alanyl-D-alanine carboxypeptidase [K07258; EC 3.4.16.4]
* B9T62_29805: peptidase M15 [K07260; EC 3.4.17.14]
* B9T62_30900: D-Ala-D-Ala carboxypeptidase VanY [K07260; EC 3.4.17.14]
* B9T62_09595: carboxypeptidase [K03693]

The pathway described above: Peptidoglycan biosynthesis - Paenibacillus donghaensis
KEGG pathway pdh00550
Class: Metabolism > Glycan biosynthesis and metabolism
